Organism: Malus domestica. PlantSEED functional roles with their genes and reactions; genes were assigned by protein similarity to curated Arabidopsis enzymes.

Glycerol-3-phosphate acyltransferase (EC 2.3.1.15)
  genes: MDP0000894322, MDP0000276629, MDP0000326399, MDP0000035877, MDP0000447222, MDP0000285441, MDP0000185764, MDP0000174766, MDP0000182098, MDP0000179138, MDP0000261127, MDP0000233883, MDP0000532750, MDP0000171689, MDP0000243283
  Glycerol-3-phosphate + Acyl-[acyl-carrier protein] <=> ACP + ACYL-SN-GLYCEROL-3P
  Glycerol-3-phosphate + Palmitoyl-CoA <=> CoA + 1-Palmitoylglycerol 3-phosphate
  Glycerol-3-phosphate + strcoa <=> CoA + 1-octadecanoyl-sn-glycerol 3-phosphate
1-acyl-sn-glycerol-3-phosphate acyltransferase (EC 2.3.1.51)
  genes: MDP0000839209, MDP0000267916, MDP0000324434, MDP0000277055, MDP0000809408, MDP0000286023, MDP0000166991, MDP0000326344, MDP0000870035, MDP0000119464, MDP0000784365, MDP0000184965, MDP0000200792, MDP0000185222, MDP0000160639, MDP0000655215, MDP0000753482, MDP0000208228
  Acyl-[acyl-carrier protein] + ACYL-SN-GLYCEROL-3P <=> ACP + L-PHOSPHATIDATE
  Palmitoyl-CoA + 1-Palmitoylglycerol 3-phosphate <=> CoA + dipalmitoyl phosphatidate
Phospholipid:diacylglycerol acyltransferase (EC 2.3.1.158)
  genes: MDP0000311594, MDP0000575586, MDP0000537488, MDP0000077736, MDP0000194683, MDP0000244640
  1,2-Diacyl-sn-glycerol + Lecithin <=> 2-Lysophosphatidylcholines + Triacylglycerols
Phosphatidate phosphatase (EC 3.1.3.4)
  genes: MDP0000309291, MDP0000312083, MDP0000248215, MDP0000267201, MDP0000254662, MDP0000249179, MDP0000943296, MDP0000309517, MDP0000144694, MDP0000261499
  H2O + dipalmitoyl phosphatidate => Phosphate + 1,2-dipalmitoylglycerol
Diacylglycerol O-acyltransferase (EC 2.3.1.20)
  genes: MDP0000294279, MDP0000184929, MDP0000438977, MDP0000186303, MDP0000235068, MDP0000256715, MDP0000297929, MDP0000314313, MDP0000274774, MDP0000311776, MDP0000192819, MDP0000131906, MDP0000137428, MDP0000774839, MDP0000131182
  Butyryl-CoA + 1,2-dibutyrin <=> CoA + Tributyrin

PlantSEED subsystem: Triacylglycerol metabolism.
Class: Lipids
MetaCyc pathways covered: diacylglycerol and triacylglycerol biosynthesis